# Cyanoamino acid metabolism - Granulicella mallensis
KEGG pathway gma00460
Organism: Granulicella mallensis (Prokaryotes > Bacteria > Acidobacteriota > Granulicella)
Projected from a reference pathway through KEGG orthologs, so not all of it need apply to this organism.
Class: Metabolism > Metabolism of other amino acids

Reactions
- L-Asparagine => L-Aspartate. L-Asparagine + H2O <=> L-Aspartate + Ammonia (R00485, EC 3.5.1.1). Catalysed by L-asparaginase / beta-aspartyl-peptidase: AciX8_0036.
- 3-Cyano-L-alanine => gamma-Glutamyl-beta-cyanoalanine. 3-Cyano-L-alanine + L-Glutamate <=> gamma-Glutamyl-beta-cyanoalanine + H2O (R03970, EC 2.3.2.2). Catalysed by gamma-glutamyltranspeptidase / glutathione hydrolase: AciX8_0051, AciX8_2435.
- 3-Aminopropiononitrile => gamma-Glutamyl-beta-aminopropiononitrile. 3-Aminopropiononitrile + L-Glutamate <=> gamma-Glutamyl-beta-aminopropiononitrile + H2O (R03971, EC 2.3.2.2). Catalysed by gamma-glutamyltranspeptidase / glutathione hydrolase: AciX8_0051, AciX8_2435.
- Dhurrin => (S)-4-Hydroxymandelonitrile. Dhurrin + H2O <=> (S)-4-Hydroxymandelonitrile + beta-D-Glucose (R10035, EC 3.2.1.21). Catalysed by beta-glucosidase: AciX8_1615, AciX8_1661, AciX8_2399, AciX8_2482, AciX8_2502, AciX8_2640, AciX8_2642, AciX8_2689, AciX8_3465, AciX8_3608, AciX8_3978, AciX8_4841; beta-glucosidase: AciX8_0007, AciX8_2222, AciX8_3829.
- Glycine <=> L-Serine. 5,10-Methylenetetrahydrofolate + Glycine + H2O <=> Tetrahydrofolate + L-Serine (R00945, EC 2.1.2.1). Catalysed by glycine hydroxymethyltransferase: AciX8_4431.
- Prunasin => Mandelonitrile. Prunasin + H2O <=> Mandelonitrile + D-Glucose (R02558, EC 3.2.1.21). Catalysed by beta-glucosidase: AciX8_1615, AciX8_1661, AciX8_2399, AciX8_2482, AciX8_2502, AciX8_2640, AciX8_2642, AciX8_2689, AciX8_3465, AciX8_3608, AciX8_3978, AciX8_4841; beta-glucosidase: AciX8_0007, AciX8_2222, AciX8_3829.
- Amygdalin => Prunasin. Prunasin + D-Glucose <=> Amygdalin + H2O (R02985, EC 3.2.1.21). Catalysed by beta-glucosidase: AciX8_1615, AciX8_1661, AciX8_2399, AciX8_2482, AciX8_2502, AciX8_2640, AciX8_2642, AciX8_2689, AciX8_3465, AciX8_3608, AciX8_3978, AciX8_4841; beta-glucosidase: AciX8_0007, AciX8_2222, AciX8_3829.
- Lotaustralin => (2R)-2-Hydroxy-2-methylbutanenitrile. Lotaustralin + H2O <=> (2R)-2-Hydroxy-2-methylbutanenitrile + beta-D-Glucose (R10039, EC 3.2.1.21). Catalysed by beta-glucosidase: AciX8_1615, AciX8_1661, AciX8_2399, AciX8_2482, AciX8_2502, AciX8_2640, AciX8_2642, AciX8_2689, AciX8_3465, AciX8_3608, AciX8_3978, AciX8_4841; beta-glucosidase: AciX8_0007, AciX8_2222, AciX8_3829.
- Linamarin => Acetone cyanohydrin. Linamarin + H2O <=> Acetone cyanohydrin + beta-D-Glucose (R10040, EC 3.2.1.21). Catalysed by beta-glucosidase: AciX8_1615, AciX8_1661, AciX8_2399, AciX8_2482, AciX8_2502, AciX8_2640, AciX8_2642, AciX8_2689, AciX8_3465, AciX8_3608, AciX8_3978, AciX8_4841; beta-glucosidase: AciX8_0007, AciX8_2222, AciX8_3829.

Compounds on the reference map, across all species
Ammonia; Glycine; L-Aspartate; L-Serine; L-Phenylalanine; L-Tyrosine; L-Cysteine; L-Asparagine; L-Valine; Glutamate; L-Isoleucine; Formamide; Mandelonitrile; Prunasin; Hydrogen cyanide; Alanine; Linamarin; 3-Cyano-L-alanine; Acetone cyanohydrin; N-Hydroxy-L-tyrosine; (E)-2-Methylpropanal oxime; (S)-4-Hydroxymandelonitrile; (E)-4-Hydroxyphenylacetaldoxime; Dhurrin; 3-Aminopropiononitrile; gamma-Glutamyl-beta-cyanoalanine; alpha-Aminopropiononitrile; gamma-Amino-gamma-cyanobutanoate; gamma-Glutamyl-beta-aminopropiononitrile; Amygdalin; Lotaustralin; N,N-Dihydroxy-L-tyrosine; Phenylacetonitrile; (Z)-Phenylacetaldehyde oxime; (2R)-2-Hydroxy-2-methylbutanenitrile; (E)-2-Methylbutanal oxime; N-Hydroxy-L-phenylalanine; (E)-Phenylacetaldoxime; N,N-Dihydroxy-L-phenylalanine; N-Hydroxy-L-isoleucine; N,N-Dihydroxy-L-isoleucine; (Z)-2-Methylbutanal oxime; N-Hydroxy-L-valine; N,N-Dihydroxy-L-valine; (Z)-2-Methylpropanal oxime

Related pathways
- Alanine, aspartate and glutamate metabolism; Glycine, serine and threonine metabolism; Cysteine and methionine metabolism; Valine, leucine and isoleucine biosynthesis; Tyrosine metabolism; Phenylalanine metabolism; beta-Alanine metabolism; Selenocompound metabolism; D-Amino acid metabolism; Glutathione metabolism; Nitrogen metabolism
